Pathway: Cobalamin transport and metabolism - Rossellomorea aquimaris
KEGG pathway raz04980
Organism: Rossellomorea aquimaris (Prokaryotes > Bacteria > Bacilli > Rossellomorea)
Genes are placed on KEGG's reference pathway by orthology. The organism may not use every step.
Class: Organismal Systems > Digestive system

Interactions and regulation (reference wiring, genes placed by orthology)
  Key: -> activation, -| inhibition, => induced expression, =| repressed expression, --- binding, -+- dissociation, ..> indirect effect, -/- lost interaction, ... state change.
  U9J35_06810 [MMAB]/U9J35_12755 [MMAB] -> Cob(II)alamin (binding/association)
  Cobamide coenzyme -> scpA/U9J35_14850 [MUT]
  Cobamide coenzyme --- meaB
  meaB --- scpA/U9J35_14850 [MUT]

Genes
  U9J35_06810: cob(I)yrinic acid a,c-diamide adenosyltransferase [K00798; EC 2.5.1.17]
  U9J35_12755: cob(I)yrinic acid a,c-diamide adenosyltransferase [K00798; EC 2.5.1.17]
  meaB (U9J35_14840): methylmalonyl Co-A mutase-associated GTPase MeaB [K07588; EC 3.6.5.-]
  scpA (U9J35_14845): methylmalonyl-CoA mutase [K01847; EC 5.4.99.2]
  U9J35_14850: methylmalonyl-CoA mutase family protein [K01847; EC 5.4.99.2]
  metH (U9J35_10750): methionine synthase [K00548; EC 2.1.1.13]
